Pathway: Amino sugar and nucleotide sugar metabolism - Streptomyces calvus
KEGG pathway sast00520
Organism: Streptomyces calvus (Prokaryotes > Bacteria > Actinomycetota > Streptomyces)
The steps and any description are KEGG's general ones. This genome's genes are matched to them by orthology.
Class: Metabolism > Glycan biosynthesis and metabolism

UDP-MurNAc biosynthesis, Fru-6P => UDP-MurNAc (module M00995, complete in this genome):
1. D-Fructose 6-phosphate => D-Glucosamine 6-phosphate. L-Glutamine + D-Fructose 6-phosphate <=> L-Glutamate + D-Glucosamine 6-phosphate (R00768, EC 2.6.1.16). Catalysed by glutamine---fructose-6-phosphate transaminase (isomerizing): glmS (CD934_18755), glmS (CD934_21305).
2. D-Glucosamine 6-phosphate <=> alpha-D-Glucosamine 1-phosphate. alpha-D-Glucosamine 1-phosphate <=> D-Glucosamine 6-phosphate (R02060, EC 5.4.2.10). Catalysed by phosphoglucosamine mutase: CD934_18740.
3. alpha-D-Glucosamine 1-phosphate => N-Acetyl-alpha-D-glucosamine 1-phosphate. Acetyl-CoA + alpha-D-Glucosamine 1-phosphate <=> CoA + N-Acetyl-alpha-D-glucosamine 1-phosphate (R05332, EC 2.3.1.157). Catalysed by bifunctional UDP-N-acetylglucosamine pyrophosphorylase / glucosamine-1-phosphate N-acetyltransferase: glmU (CD934_19730).
4. N-Acetyl-alpha-D-glucosamine 1-phosphate => UDP-N-acetyl-alpha-D-glucosamine. UTP + N-Acetyl-alpha-D-glucosamine 1-phosphate <=> Diphosphate + UDP-N-acetyl-alpha-D-glucosamine (R00416, EC 2.7.7.23). Catalysed by bifunctional UDP-N-acetylglucosamine pyrophosphorylase / glucosamine-1-phosphate N-acetyltransferase: glmU.
5. UDP-N-acetyl-alpha-D-glucosamine => UDP-N-acetyl-3-(1-carboxyvinyl)-D-glucosamine. Phosphoenolpyruvate + UDP-N-acetyl-alpha-D-glucosamine <=> UDP-N-acetyl-3-(1-carboxyvinyl)-D-glucosamine + Orthophosphate (R00660, EC 2.5.1.7). Catalysed by UDP-N-acetylglucosamine 1-carboxyvinyltransferase: CD934_06615, murA (CD934_20630).
6. UDP-N-acetyl-3-(1-carboxyvinyl)-D-glucosamine => UDP-N-acetylmuramate. UDP-N-acetylmuramate + NAD+ <=> UDP-N-acetyl-3-(1-carboxyvinyl)-D-glucosamine + NADH + H+ (R03191, EC 1.3.1.98). Catalysed by UDP-N-acetylmuramate dehydrogenase: CD934_18400. Alternatively: UDP-N-acetylmuramate + NADP+ <=> UDP-N-acetyl-3-(1-carboxyvinyl)-D-glucosamine + NADPH + H+ (R03192, EC 1.3.1.98). Catalysed by UDP-N-acetylmuramate dehydrogenase: CD934_18400.

UDP-Glc biosynthesis, Glc => UDP-Glc (module M00549, complete in this genome):
1. alpha-D-Glucose => alpha-D-Glucose 6-phosphate. ATP + alpha-D-Glucose <=> ADP + alpha-D-Glucose 6-phosphate (R01786, EC 2.7.1.2). Catalysed by glucokinase: CD934_04975, CD934_05170, CD934_13360, CD934_24860, CD934_30160. Alternatively: Polyphosphate + alpha-D-Glucose <=> Polyphosphate + alpha-D-Glucose 6-phosphate (R02189, EC 2.7.1.63). Catalysed by polyphosphate glucokinase: CD934_11475.
2. alpha-D-Glucose 6-phosphate <=> D-Glucose 1-phosphate. D-Glucose 1-phosphate <=> alpha-D-Glucose 6-phosphate (R00959, EC 5.4.2.2). Catalysed by phosphoglucomutase: CD934_01490.
3. D-Glucose 1-phosphate <=> UDP-glucose. UTP + D-Glucose 1-phosphate <=> Diphosphate + UDP-glucose (R00289, EC 2.7.7.9). Catalysed by UTP--glucose-1-phosphate uridylyltransferase: CD934_04985, galU (CD934_19430).

GDP-D-Rha4N biosynthesis, Fru-6P => GDP-D-Rha4N (module M01006, complete in this genome):
1. D-Fructose 6-phosphate <=> D-Mannose 6-phosphate. D-Mannose 6-phosphate <=> D-Fructose 6-phosphate (R00772, EC 5.3.1.8). Catalysed by mannose-6-phosphate isomerase: manA (CD934_20225).
2. D-Mannose 6-phosphate <=> D-Mannose 1-phosphate (R01818, EC 5.4.2.8). Catalysed by phosphomannomutase: CD934_12160, CD934_20210; mannose-1-phosphate guanylyltransferase / phosphomannomutase: CD934_28800.
3. D-Mannose 1-phosphate <=> GDP-mannose. GTP + D-Mannose 1-phosphate <=> Diphosphate + GDP-mannose (R00885, EC 2.7.7.13). Catalysed by mannose-1-phosphate guanylyltransferase: CD934_20150; mannose-1-phosphate guanylyltransferase / phosphomannomutase: CD934_28800.
4. GDP-mannose => GDP-4-dehydro-6-deoxy-D-mannose. GDP-mannose <=> GDP-4-dehydro-6-deoxy-D-mannose + H2O (R00888, EC 4.2.1.47). Catalysed by GDPmannose 4,6-dehydratase: CD934_32775.
5. GDP-4-dehydro-6-deoxy-D-mannose => GDP-4-amino-4,6-dideoxy-alpha-D-mannose. GDP-4-amino-4,6-dideoxy-alpha-D-mannose + 2-Oxoglutarate <=> GDP-4-dehydro-6-deoxy-D-mannose + L-Glutamate (R10460, EC 2.6.1.102). Catalysed by perosamine synthetase: CD934_00665.

UDP-Gal biosynthesis, Gal => UDP-Gal (module M00554, complete in this genome):
1. alpha-D-Galactose => alpha-D-Galactose 1-phosphate. ATP + alpha-D-Galactose <=> ADP + alpha-D-Galactose 1-phosphate (R01092, EC 2.7.1.6). Catalysed by galactokinase: galK (CD934_19665).
2. alpha-D-Galactose 1-phosphate <=> UDP-alpha-D-galactose. UDP-glucose + alpha-D-Galactose 1-phosphate <=> D-Glucose 1-phosphate + UDP-alpha-D-galactose (R00955, EC 2.7.7.12). Catalysed by UDPglucose--hexose-1-phosphate uridylyltransferase: galT (CD934_19655).

Further reactions:
* UDP-glucose => UDP-glucuronate. UDP-glucose + H2O + 2 NAD+ <=> UDP-glucuronate + 2 NADH + 2 H+ (R00286, EC 1.1.1.22). Catalysed by UDPglucose 6-dehydrogenase: CD934_20075.
* UDP-glucose <=> UDP-alpha-D-galactose (R00291, EC 5.1.3.2). Catalysed by UDP-glucose 4-epimerase: galE (CD934_05000), CD934_05030, CD934_17260, galE (CD934_19660), galE (CD934_22345).
* D-Glucosamine 6-phosphate => D-Fructose 6-phosphate. D-Glucosamine 6-phosphate + H2O <=> D-Fructose 6-phosphate + Ammonia (R00765, EC 3.5.99.6). Catalysed by glucosamine-6-phosphate deaminase: nagB (CD934_10730).
* Chitin => N-Acetyl-D-glucosamine. Chitin + H2O <=> N-Acetyl-D-glucosamine + Chitin (R01206, EC 3.2.1.14). Catalysed by chitinase: CD934_10220, CD934_28570.
* N-Acetyl-D-glucosamine 6-phosphate => D-Glucosamine 6-phosphate. N-Acetyl-D-glucosamine 6-phosphate + H2O <=> D-Glucosamine 6-phosphate + Acetate (R02059, EC 3.5.1.25). Catalysed by N-acetylglucosamine-6-phosphate deacetylase: nagA (CD934_13365).
* N-Acetyl-D-glucosamine => N-Acetyl-D-glucosamine 6-phosphate. Protein N(pi)-phospho-L-histidine + N-Acetyl-D-glucosamine <=> Protein histidine + N-Acetyl-D-glucosamine 6-phosphate (R05199, EC 2.7.1.193). Catalysed by sugar PTS system EIIA component: CD934_28790; N-acetylglucosamine PTS system EIICBA or EIICB component: CD934_20830, CD934_20835.
* Chitosan => D-Glucosaminide. Chitosan + H2O <=> D-Glucosaminide + Chitosan (R02833, EC 3.2.1.132). Catalysed by chitosanase: CD934_25415.
* Chitin => Chitobiose. Chitin + H2O <=> Chitobiose + Chitin (R02334, EC 3.2.1.14). Catalysed by chitinase: CD934_10220, CD934_28570.
* Chitobiose => N-Acetyl-D-glucosamine. Chitobiose + H2O <=> 2 N-Acetyl-D-glucosamine (R00022, EC 3.2.1.52). Catalysed by beta-N-acetylhexosaminidase: CD934_06975, CD934_21460; hexosaminidase: CD934_12435, CD934_20660, CD934_21315.
* N-Acetylmuramic acid 6-phosphate <=> N-Acetyl-D-glucosamine 6-phosphate. (R)-Lactate + N-Acetyl-D-glucosamine 6-phosphate <=> N-Acetylmuramic acid 6-phosphate + H2O (R08555, EC 4.2.1.126). Catalysed by N-acetylmuramic acid 6-phosphate etherase: murQ (CD934_13260).
* N-Acetylmuramate => N-Acetylmuramic acid 6-phosphate. N-Acetylmuramate + Protein N(pi)-phospho-L-histidine <=> N-Acetylmuramic acid 6-phosphate + Protein histidine (R08559, EC 2.7.1.192). Catalysed by sugar PTS system EIIA component: CD934_28790.
* alpha-D-Glucose 6-phosphate <=> beta-D-Fructose 6-phosphate (R02740, EC 5.3.1.9). Catalysed by glucose-6-phosphate isomerase: CD934_03815, CD934_25895.
* alpha-D-Glucose 6-phosphate <=> D-Fructose 6-phosphate (R13199, EC 5.3.1.9). Catalysed by glucose-6-phosphate isomerase: CD934_03815, CD934_25895.
* D-Glucose 1-phosphate <=> ADP-glucose. ATP + D-Glucose 1-phosphate <=> Diphosphate + ADP-glucose (R00948, EC 2.7.7.27). Catalysed by glucose-1-phosphate adenylyltransferase: glgC (CD934_31260).
* D-Glucose 1-phosphate => dTDP-glucose. dTTP + D-Glucose 1-phosphate <=> Diphosphate + dTDP-glucose (R02328, EC 2.7.7.24). Catalysed by glucose-1-phosphate thymidylyltransferase: rfbA (CD934_00220).
* 1,4-beta-D-Xylan => D-Xylose. D-Xylose + 1,4-beta-D-Xylan <=> 1,4-beta-D-Xylan + H2O (R01433, EC 3.2.1.37). Catalysed by xylan 1,4-beta-xylosidase: CD934_05095, CD934_06570.
* Arabinan => L-Arabinose. Arabinan + H2O <=> Arabinan + L-Arabinose (R01762, EC 3.2.1.55). Catalysed by alpha-L-arabinofuranosidase: CD934_23065.
* D-Fructose => D-Fructose 6-phosphate. ATP + D-Fructose <=> ADP + D-Fructose 6-phosphate (R00760, EC 2.7.1.4). Catalysed by fructokinase: CD934_25825.
* D-Glucose => alpha-D-Glucose 6-phosphate. Protein N(pi)-phospho-L-histidine + D-Glucose <=> Protein histidine + alpha-D-Glucose 6-phosphate (R02738, EC 2.7.1.199). Catalysed by sugar PTS system EIIA component: CD934_28790.

Modules complete in this genome:
* UDP-Glc biosynthesis, Glc => UDP-Glc (M00549)
* UDP-Gal biosynthesis, Gal => UDP-Gal (M00554)
* UDP-GlcNAc biosynthesis, prokaryotes, Fru-6P => UDP-GlcNAc (M00909)
* UDP-MurNAc biosynthesis, Fru-6P => UDP-MurNAc (M00995)
* GDP-D-Rha4N biosynthesis, Fru-6P => GDP-D-Rha4N (M01006)
* GDP-Man biosynthesis, Fru-6P => GDP-Man (M01000)
